MapMan bin: Lipid metabolism > phytosterol biosynthesis > phytosterol esterification
Species: Ananas comosus
Database: MapMan bin assignment (PLAZA 5.0)
Identifier: 5.5.4
Parent bin: Lipid metabolism > phytosterol biosynthesis
Child terms with annotated genes: Lipid metabolism > phytosterol biosynthesis > phytosterol esterification > phospholipid:sterol acyltransferase (1); Lipid metabolism > phytosterol biosynthesis > phytosterol esterification > acyl-CoA:cholesterol acyltransferase (3)

Lipid metabolism > phytosterol biosynthesis > phytosterol esterification > phospholipid:sterol acyltransferase (1):
- Aco006951

Lipid metabolism > phytosterol biosynthesis > phytosterol esterification > acyl-CoA:cholesterol acyltransferase (3):
- Aco014010
- Aco019304
- Aco031213
